Oxidative phosphorylation in Geobacter anodireducens

Class: Energy metabolism. Proteins placed by automatic annotation (unreviewed entries).

Member: cytochrome-c oxidase (EC 7.1.1.9). Genes: SE37_15295 (A0A0C1U8G4)
  4 Fe(II)-[cytochrome c] + O2 + 8 H(+)(in) = 4 Fe(III)-[cytochrome c] + 2 H2O + 4 H(+)(out) [RHEA:11436]
